O-Antigen repeat unit biosynthesis - Herbiconiux salviae
KEGG pathway hea00542
Organism: Herbiconiux salviae (Prokaryotes > Bacteria > Actinomycetota > Herbiconiux)
Derived from the reference map by orthology, which does not show that the pathway is active here.
Class: Metabolism > Glycan biosynthesis and metabolism

[Genes]
  HL652_09095: undecaprenyl/decaprenyl-phosphate alpha-N-acetylglucosaminyl 1-phosphate transferase [K02851; EC 2.7.8.33, 2.7.8.35]
